Hexose metabolism in Turneriella parva DSM 21527

Class: Carbohydrate metabolism. Proteins placed by automatic annotation (unreviewed entries).

Member: aldose 1-epimerase (EC 5.1.3.3). Genes: Turpa_1707 (I4B4Z8)
  alpha-D-glucose = beta-D-glucose [RHEA:10264]
